Organism: Synechocystis PCC 6803, genome GCF_000009725.1 (Cyanobacteriota); 19 of 24 orthologous groups of one pathway present.

- CysG, Uroporphyrinogen-III C-methyltransferase (COG0007; EC 2.1.1.107): SGL_RS12770 (WP_010873292.1, 538 aa), SGL_RS14480 (WP_010873621.1, 263 aa)
  uroporphyrinogen III + 2 S-adenosyl-L-methionine = precorrin-2 + 2 S-adenosyl-L-homocysteine + H(+)
- CobF, Precorrin-2 methylase (COG2243; EC 2.1.1.130): SGL_RS07635 (WP_010872319.1, 242 aa)
  precorrin-2 + S-adenosyl-L-methionine = precorrin-3A + S-adenosyl-L-homocysteine + H(+)
- CobJ, Precorrin-3B methylase (COG1010; EC 2.1.1.131): SGL_RS03425 (WP_010871508.1, 627 aa)
  precorrin-3B + S-adenosyl-L-methionine = precorrin-4 + S-adenosyl-L-homocysteine + 3 H(+)
- CobM, Precorrin-4 methylase (COG2875; EC 2.1.1.133;EC 2.1.1.271): SGL_RS02505 (WP_010871331.1, 264 aa)
  precorrin-4 + S-adenosyl-L-methionine = precorrin-5 + S-adenosyl-L-homocysteine; Co-precorrin-4 + S-adenosyl-L-methionine = Co-precorrin-5A + S-adenosyl-L-homocysteine + H(+)
- CobK, Precorrin-6x reductase (COG2099; EC 1.3.1.54): SGL_RS02595 (WP_010871348.1, 261 aa)
  precorrin-6B + NADP(+) = precorrin-6A + NADPH + 2 H(+)
- CobL, Precorrin-6B methylase 1 (COG2241; EC 2.1.1.132): SGL_RS15745 (WP_010873869.1, 425 aa)
  precorrin-6B + 2 S-adenosyl-L-methionine = precorrin-8X + 2 S-adenosyl-L-homocysteine + CO2 + 3 H(+)
- CobL, Precorrin-6B methylase 2 (COG2242; EC 2.1.1.132): SGL_RS06555 (WP_010872115.1, 302 aa), SGL_RS07105 (WP_010872217.1, 197 aa), SGL_RS11595 (WP_010873072.1, 386 aa), SGL_RS15745 (WP_010873869.1, 425 aa)
  precorrin-6B + 2 S-adenosyl-L-methionine = precorrin-8X + 2 S-adenosyl-L-homocysteine + CO2 + 3 H(+)
- CobH, Precorrin-8X methylmutase CbiC/CobH (COG2082; EC 5.4.99.61): SGL_RS10490 (WP_014407110.1, 208 aa), SGL_RS11320 (WP_010873019.1, 217 aa), SGL_RS16080 (WP_010873930.1, 370 aa)
  precorrin-8X + 3 H(+) = hydrogenobyrinate
- CobB, Cobyrinic acid a,c-diamide synthase (COG1797; EC 6.3.5.9;EC6.3.5.11): SGL_RS04180 (WP_010871650.1, 482 aa)
  hydrogenobyrinate + 2 L-glutamine + 2 ATP + 2 H2O = hydrogenobyrinate a,c-diamide + 2 L-glutamate + 2 ADP + 2 phosphate + 2 H(+); cob(II)yrinate + 2 L-glutamine + 2 ATP + 2 H2O = cob(II)yrinate a,c diamide + 2 L-glutamate + 2 ADP + 2 phosphate + 2 H(+)
- CobN, Cobalamin biosynthesis protein CobN, Mg-chelatase (COG1429; EC 6.6.1.2): SGL_RS04275 (WP_010871668.1, 1331 aa), SGL_RS06070 (WP_010872023.1, 1092 aa), SGL_RS10270 (WP_010872819.1, 184 aa)
  hydrogenobyrinate a,c-diamide + Co(2+) + ATP + H2O = cob(II)yrinate a,c diamide + ADP + phosphate + 5 H(+)
- BtuR, ATP:corrinoid adenosyltransferase (COG2109; EC 2.5.1.17): SGL_RS08905 (WP_010872563.1, 203 aa)
  (1) 2 cob(II)alamin + reduced [electron-transfer flavoprotein] + 2 ATP = 2 adenosylcob(III)alamin + 2 triphosphate + oxidized [electron-transfer flavoprotein] + 3 H(+). (2) 2 cob(II)yrinate a,c diamide + reduced [electron-transfer flavoprotein] + 2 ATP = 2 adenosylcob(III)yrinate a,c-diamide + 2 triphosphate + oxidized [electron-transfer flavoprotein] + 3 H(+)
- CobQ, Cobyric acid synthase (COG1492; EC 6.3.5.10): SGL_RS15620 (WP_014407147.1, 498 aa)
  adenosylcob(III)yrinate a,c-diamide + 4 L-glutamine + 4 ATP + 4 H2O = adenosylcob(III)yrate + 4 L-glutamate + 4 ADP + 4 phosphate + 4 H(+)
- CbiB, Cobalamin biosynthesis protein CobD/CbiB (COG1270; EC 6.3.1.10): SGL_RS12265 (WP_010873200.1, 342 aa)
  (1) (R)-1-aminopropan-2-yl phosphate + adenosylcob(III)yrate + ATP = adenosylcob(III)inamide phosphate + ADP + phosphate + H(+). (2) (R)-1-aminopropan-2-ol + adenosylcob(III)yrate + ATP = adenosylcob(III)inamide + ADP + phosphate + H(+)
- CobU, Adenosyl cobinamide kinase/adenosyl cobinamide phosphate guanylyltransferase (COG2087; EC 2.7.7.62;EC 2.7.1.156): SGL_RS13535 (WP_010873440.1, 185 aa)
  adenosylcob(III)inamide phosphate + GTP + H(+) = adenosylcob(III)inamide-GDP + diphosphate; (1) adenosylcob(III)inamide + GTP = adenosylcob(III)inamide phosphate + GDP + H(+). (2) adenosylcob(III)inamide + ATP = adenosylcob(III)inamide phosphate + ADP + H(+)
- CobS, Cobalamin synthase CobS (adenosylcobinamide-GDP ribazoletransferase) (COG0368; EC 2.7.8.26): SGL_RS14280 (WP_010873582.1, 260 aa)
  (1) alpha-ribazole + adenosylcob(III)inamide-GDP = adenosylcob(III)alamin + GMP + H(+). (2) alpha-ribazole 5'-phosphate + adenosylcob(III)inamide-GDP = adenosylcob(III)alamin 5'-phosphate + GMP + H(+)
- SirB, Sirohydrochlorin ferrochelatase (COG2138; EC 4.99.1.3): SGL_RS11945 (WP_020862261.1, 276 aa), SGL_RS16520 (WP_010874018.1, 336 aa)
  (1) Co-sirohydrochlorin + 2 H(+) = sirohydrochlorin + Co(2+). (2) Co-precorrin-2 + 3 H(+) = precorrin-2 + Co(2+)
- CbiG, Cobalt-precorrin 5A hydrolase (COG2073; EC 3.7.1.12): SGL_RS03425 (WP_010871508.1, 627 aa)
  Co-precorrin-5A + H2O = Co-precorrin-5B + acetaldehyde + H(+)
- CbiD, Cobalt-precorrin-5B methyltransferase (COG1903; EC 2.1.1.195): SGL_RS06435 (WP_020861568.1, 378 aa)
  Co-precorrin-5B + S-adenosyl-L-methionine = Co-precorrin-6A + S-adenosyl-L-homocysteine
- CobT, NaMN:DMB phosphoribosyltransferase (COG2038; EC 2.4.2.21): SGL_RS04185 (WP_010871651.1, 369 aa)
  5,6-dimethylbenzimidazole + nicotinate beta-D-ribonucleotide = alpha-ribazole 5'-phosphate + nicotinate + H(+)
Not found in this genome: CobT2 (COG4547), PduO (COG2096), CobY (COG2266), CbiK (COG4822), CbiZ (COG1865)

Pathway or system: Cobalamine/B12 biosynthesis.
